A KEGG organism pathway
Organism: Desulfitobacterium dehalogenans (Prokaryotes > Bacteria > Clostridia > Desulfitobacterium)
Projected from a reference pathway through KEGG orthologs, so not all of it need apply to this organism.

[Reactions]
- L-Tyrosine <=> 3-(4-Hydroxyphenyl)pyruvate. L-Tyrosine + 2-Oxoglutarate <=> 3-(4-Hydroxyphenyl)pyruvate + L-Glutamate (R00734, EC 2.6.1.1, 2.6.1.9). Catalysed by histidinol-phosphate aminotransferase: Desde_1394; aspartate aminotransferase: Desde_1844.
- Prephenate => 3-(4-Hydroxyphenyl)pyruvate. Prephenate + NAD+ <=> 3-(4-Hydroxyphenyl)pyruvate + CO2 + NADH + H+ (R01728, EC 1.3.1.12). Catalysed by prephenate dehydrogenase: Desde_2838.

The pathway described above: Novobiocin biosynthesis - Desulfitobacterium dehalogenans
KEGG pathway ddh00401
Class: Metabolism > Biosynthesis of other secondary metabolites
